L-lysine degradation via saccharopine pathway in Mucilaginibacter gossypiicola

Class: Amino-acid degradation. Proteins placed by automatic annotation (unreviewed entries).

Sub-pathway: glutaryl-CoA from L-lysine
Step 6 of 6: dihydrolipoyllysine-residue succinyltransferase (EC 2.3.1.61). Genes: SAMN05192574_113105 (A0A1H8SQJ3)
  N(6)-[(R)-dihydrolipoyl]-L-lysyl-[protein] + succinyl-CoA = N(6)-[(R)-S(8)-succinyldihydrolipoyl]-L-lysyl-[protein] + CoA [RHEA:15213]
